Pathway: Carbon fixation pathways in prokaryotes - Rohdeia mirabilis Pla163
KEGG pathway rmj00720
Organism: Rohdeia mirabilis Pla163
Genes are placed on KEGG's reference pathway by orthology. The organism may not use every step.
Only part of this genome's gene assignments is listed here.
Class: Metabolism > Energy metabolism

## Reactions
  Fumarate <=> (S)-Malate. (S)-Malate <=> Fumarate + H2O (R01082, EC 4.2.1.2). Catalysed by fumarate hydratase, class II: fumC (Pla163_23370).
  Succinate => Succinyl-CoA. ATP + Succinate + CoA <=> ADP + Orthophosphate + Succinyl-CoA (R00405, EC 6.2.1.5). Catalysed by succinyl-CoA synthetase alpha subunit: sucD (Pla163_23310).
